Organism: Glarea lozoyensis 74030. Proteins placed by automatic annotation (unreviewed entries).

Sub-pathway: L-tryptophan from chorismate
Step 4 of 5: indole-3-glycerol-phosphate synthase (EC 4.1.1.48); phosphoribosylanthranilate isomerase (EC 5.3.1.24); anthranilate synthase (EC 4.1.3.27). Genes: M7I_5531 (H0ES54)
  1-(2-carboxyphenylamino)-1-deoxy-D-ribulose 5-phosphate + H(+) = (1S,2R)-1-C-(indol-3-yl)glycerol 3-phosphate + CO2 + H2O [RHEA:23476]
  N-(5-phospho-beta-D-ribosyl)anthranilate = 1-(2-carboxyphenylamino)-1-deoxy-D-ribulose 5-phosphate [RHEA:21540]
  chorismate + L-glutamine = anthranilate + pyruvate + L-glutamate + H(+) [RHEA:21732]
Step 5 of 5: tryptophan synthase (EC 4.2.1.20). Genes: M7I_5979 (H0ETB8)
  (1S,2R)-1-C-(indol-3-yl)glycerol 3-phosphate + L-serine = D-glyceraldehyde 3-phosphate + L-tryptophan + H2O [RHEA:10532]

Pathway: L-tryptophan biosynthesis (amino-acid biosynthesis) in Glarea lozoyensis 74030.
